A KEGG organism pathway
Organism: Paracoccus jeotgali (Prokaryotes > Bacteria > Alphaproteobacteria > Paracoccus)
Derived from the reference map by orthology, which does not show that the pathway is active here.

## Reaction sequence 1
1. L-Aspartate => 4-Phospho-L-aspartate. ATP + L-Aspartate <=> ADP + 4-Phospho-L-aspartate (R00480, EC 2.7.2.4). Catalysed by aspartate kinase: CYR75_13870, CYR75_03180.
2. 4-Phospho-L-aspartate => L-Aspartate 4-semialdehyde. L-Aspartate 4-semialdehyde + Orthophosphate + NADP+ <=> 4-Phospho-L-aspartate + NADPH + H+ (R02291, EC 1.2.1.11). Catalysed by aspartate-semialdehyde dehydrogenase: asd (CYR75_14865), CYR75_12270.
3. L-Aspartate 4-semialdehyde => L-2,4-Diaminobutanoate. L-Glutamate + L-Aspartate 4-semialdehyde <=> 2-Oxoglutarate + L-2,4-Diaminobutanoate (R06977, EC 2.6.1.76). Catalysed by diaminobutyrate-2-oxoglutarate transaminase: ectB (CYR75_13860).
4. L-2,4-Diaminobutanoate => N(gamma)-Acetyldiaminobutyrate. L-2,4-Diaminobutanoate + Acetyl-CoA <=> N(gamma)-Acetyldiaminobutyrate + CoA (R06978, EC 2.3.1.178). Catalysed by L-2,4-diaminobutyric acid acetyltransferase: ectA (CYR75_13855).
5. N(gamma)-Acetyldiaminobutyrate => Ectoine. N(gamma)-Acetyldiaminobutyrate <=> H2O + Ectoine (R06979, EC 4.2.1.108). Catalysed by L-ectoine synthase: CYR75_13865.

## Reaction sequence 2
1. 3-Phospho-D-glycerate <=> 3-Phosphonooxypyruvate. 3-Phospho-D-glycerate + NAD+ <=> 3-Phosphonooxypyruvate + NADH + H+ (R01513, EC 1.1.1.95). Catalysed by D-3-phosphoglycerate dehydrogenase / 2-oxoglutarate reductase: CYR75_01340.
2. 3-Phosphonooxypyruvate <=> O-Phospho-L-serine. O-Phospho-L-serine + 2-Oxoglutarate <=> 3-Phosphonooxypyruvate + L-Glutamate (R04173, EC 2.6.1.52). Catalysed by phosphoserine aminotransferase: CYR75_01345.
3. O-Phospho-L-serine => L-Serine. O-Phospho-L-serine + H2O <=> L-Serine + Orthophosphate (R00582, EC 3.1.3.3). Catalysed by phosphoserine phosphatase: serB (CYR75_13840).

## Reaction sequence 3
1. Glycine + Lipoylprotein <=> [Protein]-S8-aminomethyldihydrolipoyllysine + CO2 (R03425, EC 1.4.4.2). Catalysed by glycine cleavage system P protein (glycine dehydrogenase): gcvP (CYR75_11410).
2. [Protein]-S8-aminomethyldihydrolipoyllysine + Tetrahydrofolate <=> Dihydrolipoylprotein + 5,10-Methylenetetrahydrofolate + Ammonia (R04125, EC 2.1.2.10). Catalysed by glycine cleavage system T protein (aminomethyltransferase): gcvT (CYR75_11420).
3. Dihydrolipoylprotein => Lipoylprotein. Dihydrolipoylprotein + NAD+ <=> Lipoylprotein + NADH + H+ (R03815, EC 1.8.1.4). Catalysed by dihydrolipoyl dehydrogenase: lpdA (CYR75_02920), lpdA (CYR75_08520), CYR75_13580.
4. From the substrate of step 2: Glycine + Tetrahydrofolate => Ammonia + 5,10-Methylenetetrahydrofolate. Glycine + Tetrahydrofolate + NAD+ <=> 5,10-Methylenetetrahydrofolate + Ammonia + CO2 + NADH + H+ (R01221, EC 1.4.1.27). Catalysed by glycine cleavage system P protein (glycine dehydrogenase): gcvP; dihydrolipoyl dehydrogenase: lpdA, CYR75_13580; glycine cleavage system T protein (aminomethyltransferase): gcvT; glycine cleavage system H protein: gcvH (CYR75_11415).

## Reaction sequence 4 (genes listed for only part of it)
1. L-Aspartate => 4-Phospho-L-aspartate. Reaction R00480 (CYR75_13870, CYR75_03180), as in step 1 of reaction sequence 1.
2. 4-Phospho-L-aspartate => L-Aspartate 4-semialdehyde. Reaction R02291 (asd, CYR75_12270), as in step 2 of reaction sequence 1.
3. L-Aspartate 4-semialdehyde <=> L-Homoserine. L-Homoserine + NAD+ <=> L-Aspartate 4-semialdehyde + NADH + H+ (R01773, EC 1.1.1.3). Catalysed by homoserine dehydrogenase: CYR75_07220. Alternatively: L-Homoserine + NADP+ <=> L-Aspartate 4-semialdehyde + NADPH + H+ (R01775, EC 1.1.1.3). Catalysed by homoserine dehydrogenase: CYR75_07220.
4. L-Homoserine => O-Phospho-L-homoserine. Reaction R01771. No gene is listed for this step.
5. O-Phospho-L-homoserine => L-Threonine. O-Phospho-L-homoserine + H2O <=> L-Threonine + Orthophosphate (R01466, EC 4.2.3.1). Catalysed by threonine synthase: CYR75_01715.

## Further reactions
  Glycine <=> L-Serine. 5,10-Methylenetetrahydrofolate + Glycine + H2O <=> Tetrahydrofolate + L-Serine (R00945, EC 2.1.2.1). Catalysed by glycine hydroxymethyltransferase: glyA (CYR75_06995).
  L-Serine => Pyruvate. L-Serine <=> Pyruvate + Ammonia (R00220, EC 4.3.1.17, 4.3.1.19). Catalysed by L-serine dehydratase: CYR75_11020; threonine dehydratase: CYR75_11390.
  L-Threonine <=> Glycine. L-Threonine <=> Glycine + Acetaldehyde (R00751, EC 4.1.2.48). Catalysed by threonine aldolase: CYR75_02295.
  Aminoacetone => Methylglyoxal. Aminoacetone + H2O + Oxygen <=> Methylglyoxal + Ammonia + Hydrogen peroxide (R02529, EC 1.4.3.21, 1.4.3.4). Catalysed by monoamine oxidase: CYR75_10755; primary-amine oxidase: CYR75_13960.
  Glycine <=> Glyoxylate. Glycine + 2-Oxoglutarate <=> Glyoxylate + L-Glutamate (R00372, EC 2.6.1.44). Catalysed by alanine-glyoxylate transaminase / serine-glyoxylate transaminase / serine-pyruvate transaminase: CYR75_05580.
  Glycine => 5-Aminolevulinate. Succinyl-CoA + Glycine <=> 5-Aminolevulinate + CoA + CO2 (R00830, EC 2.3.1.37). Catalysed by 5-aminolevulinate synthase: hemA (CYR75_03715).
  Glycine <=> L-Allothreonine. L-Allothreonine <=> Glycine + Acetaldehyde (R06171, EC 4.1.2.48). Catalysed by threonine aldolase: CYR75_02295.
  L-Threonine => 2-Oxobutanoate. L-Threonine <=> 2-Oxobutanoate + Ammonia (R00996, EC 4.3.1.19). Catalysed by threonine dehydratase: CYR75_11390.
  L-Serine <=> Hydroxypyruvate. L-Serine + Pyruvate <=> Hydroxypyruvate + L-Alanine (R00585, EC 2.6.1.51). Catalysed by alanine-glyoxylate transaminase / serine-glyoxylate transaminase / serine-pyruvate transaminase: CYR75_05580.
  L-Serine <=> Glycine. L-Serine + Glyoxylate <=> Hydroxypyruvate + Glycine (R00588, EC 2.6.1.45). Catalysed by alanine-glyoxylate transaminase / serine-glyoxylate transaminase / serine-pyruvate transaminase: CYR75_05580.
  L-Serine => L-Tryptophan. L-Serine + Indoleglycerol phosphate <=> L-Tryptophan + D-Glyceraldehyde 3-phosphate + H2O (R02722, EC 4.2.1.20). Catalysed by tryptophan synthase alpha chain: CYR75_03920; tryptophan synthase beta chain: trpB (CYR75_04025).
  D-Glycerate <=> Hydroxypyruvate. D-Glycerate + NAD+ <=> Hydroxypyruvate + NADH + H+ (R01388, EC 1.1.1.81). Catalysed by glyoxylate/hydroxypyruvate reductase: CYR75_08865.
  D-Glycerate <=> Hydroxypyruvate. D-Glycerate + NADP+ <=> Hydroxypyruvate + NADPH + H+ (R01392, EC 1.1.1.79, 1.1.1.81). Catalysed by glyoxylate/hydroxypyruvate reductase: CYR75_08865.
  D-Glycerate => 2-Phospho-D-glycerate. D-Glycerate + ATP <=> 2-Phospho-D-glycerate + ADP (R08572, EC 2.7.1.165). Catalysed by glycerate 2-kinase: CYR75_07570.
  2-Phospho-D-glycerate <=> 3-Phospho-D-glycerate (R01518, EC 5.4.2.12). Catalysed by 2,3-bisphosphoglycerate-independent phosphoglycerate mutase: CYR75_09585.

Name of this pathway: Glycine, serine and threonine metabolism - Paracoccus jeotgali
KEGG pathway paru00260
Class: Metabolism > Amino acid metabolism

## Modules complete in this genome
  Serine biosynthesis, glycerate-3P => serine (M00020)
  Ectoine biosynthesis, aspartate => ectoine (M00033)
  Glycine cleavage system (M00621)
